Pentose phosphate pathway in Linnemannia elongata AG-77

Class: Carbohydrate degradation. Proteins placed by automatic annotation (unreviewed entries).

Sub-pathway: D-ribose 5-phosphate from D-ribulose 5-phosphate (non-oxidative stage)
Step 1 of 1: ribose-5-phosphate isomerase (EC 5.3.1.6). Genes: K457DRAFT_132149 (A0A197KHR0)
  aldehydo-D-ribose 5-phosphate = D-ribulose 5-phosphate [RHEA:14657]

Sub-pathway: D-glyceraldehyde 3-phosphate and beta-D-fructose 6-phosphate from D-ribose 5-phosphate and D-xylulose 5-phosphate (non-oxidative stage)
Step 2 of 3: transaldolase (EC 2.2.1.2). Genes: K457DRAFT_137087 (A0A197K1A7)
  D-sedoheptulose 7-phosphate + D-glyceraldehyde 3-phosphate = D-erythrose 4-phosphate + beta-D-fructose 6-phosphate [RHEA:17053]

Sub-pathway: D-ribulose 5-phosphate from D-glucose 6-phosphate (oxidative stage)
Step 1 of 3: glucose-6-phosphate dehydrogenase (NADP(+)) (EC 1.1.1.49); glucose-6-phosphate dehydrogenase [NAD(P)(+)] (EC 1.1.1.363). Genes: K457DRAFT_110123 (A0A197K0I6), K457DRAFT_104525 (A0A197KEG6)
  D-glucose 6-phosphate + NADP(+) = 6-phospho-D-glucono-1,5-lactone + NADPH + H(+) [RHEA:15841]
Step 2 of 3: 6-phosphogluconolactonase (EC 3.1.1.31). Genes: K457DRAFT_149290 (A0A197JUX6)
  6-phospho-D-glucono-1,5-lactone + H2O = 6-phospho-D-gluconate + H(+) [RHEA:12556]
Step 3 of 3: phosphogluconate dehydrogenase (NADP(+)-dependent, decarboxylating) (EC 1.1.1.44). Genes: K457DRAFT_139344 (A0A197JRN9)
  6-phospho-D-gluconate + NADP(+) = D-ribulose 5-phosphate + CO2 + NADPH [RHEA:10116]

Sub-pathway: D-xylulose 5-phosphate from D-ribulose 5-phosphate (non-oxidative stage)
Step 1 of 1: ribulose-phosphate 3-epimerase (EC 5.1.3.1). Genes: K457DRAFT_159488 (A0A197JFA1)
  D-ribulose 5-phosphate = D-xylulose 5-phosphate [RHEA:13677]
